EMBL GEMs Arcobacter thereius LMG 24486: Folate biosynthesis
Organism: Arcobacter thereius LMG 24486
3 reactions and 2 genes.
The model file names no subsystems; reactions are grouped by the subsystem or pathway that their identifiers have in BiGG, VMH, KEGG or MetaCyc, so a group may be only a fragment of its pathway.

1. Dihydroneopterin aldolase
   Dihydroneopterin → Glycolaldehyde + 2 Amino 4 hydroxy 6 hydroxymethyl 7 8 dihydropteridine  (cytosol)

2. Dihydropteroate synthase
   4-Aminobenzoate + 2 Amino 4 hydroxy 6 hydroxymethyl 7 8 dihydropteridine → Dihydropteroate + H2O  (cytosol)
   Genes: WP_066183880.1

3. PABB, EC 2.6.1.85
   Chorismate + Ammonium → 4-amino-4-deoxychorismate + H2O  (cytosol)
   Genes: WP_083202010.1

Genes: WP_066183880.1, WP_083202010.1